MapMan bin: Multi-process regulation > circadian clock system > evening element regulation > transcriptional co-activator (LNK)
Species: Helianthus annuus
Database: MapMan bin assignment (PLAZA 5.0)
Identifier: 27.1.6.1
Parent bin: Multi-process regulation > circadian clock system > evening element regulation

Genes assigned to this bin (5):
- HanXRQChr03g0066941
- HanXRQChr09g0249611
- HanXRQChr16g0514001
- HanXRQChr04g0095061
- HanXRQChr10g0295841
